Mycolic acid biosynthesis - Pseudomonas tensinigenes
KEGG pathway ptz00074
Organism: Pseudomonas tensinigenes (Prokaryotes > Bacteria > other Gammaproteobacteria > Pseudomonas)
The steps and any description are KEGG's general ones. This genome's genes are matched to them by orthology.
Class: Metabolism > Lipid metabolism

[Reactions]
Malonyl-CoA + Acyl-carrier protein => Malonyl-[acyl-carrier protein]. Malonyl-CoA + Acyl-carrier protein <=> CoA + Malonyl-[acyl-carrier protein] (R01626, EC 2.3.1.39). Catalysed by [acyl-carrier-protein] S-malonyltransferase: fabD (HU718_022365).
Apo-[acyl-carrier protein] => Acyl-carrier protein. CoA + Apo-[acyl-carrier protein] <=> Adenosine 3',5'-bisphosphate + Acyl-carrier protein (R01625, EC 2.7.8.7). Catalysed by enterobactin synthetase component D / holo-[acyl-carrier protein] synthase: HU718_022815.

[Other genes on the map]
/: holo-[acyl-carrier protein] synthase [EC:6.3.2.14 2.7.8.7]
HU718_003215: acyl carrier protein [K02078]
HU718_003220: acyl carrier protein [K02078]
acpP (HU718_022355): acyl carrier protein [K02078]
